Pathway: Hippo signaling pathway - multiple species - Panthera uncia (snow leopard)
KEGG pathway puc04392
Organism: Panthera uncia (snow leopard) (Eukaryotes > Animals > Mammals > Carnivora)
Genes are placed on KEGG's reference pathway by orthology. The organism may not use every step.
Class: Environmental Information Processing > Signal transduction

Hippo signaling pathways control diverse aspects of cell proliferation, survival, and morphogenesis in eukaryotes. The core organization of these networks is conserved over a billion years of evolution, with related forms described in animals and fungi. In Drosophila and mammals, Hippo/MST co-operate with Mats/Mob1 and Salvador/WW45 to activate Warts/LATS, which negatively regulates Yorkie/YAP. Yorkie/YAP interact with Scalloped/TEAD to promote gene transcriptions and control organ size through the balance between cell proliferation and apoptosis. In C. elegans, WTS-1 YAP-1 EGL-44 axis is conserved and regulates thermotolerance and healthy lifespan. In S. cerevisiae, the LATS-related Dbf2 or Dbf20 kinase in complex with Mob1 controls mitotic exit and cytokinesis, and the Hippo/MST family of kinases, STE-20, modulates Tec1, the putative yeast TEAD ortholog.

Interactions and regulation (reference wiring, genes placed by orthology)
* 125923765 [DCHS1_2] indirectly activates the complex of NF2 + FRMD6.
* RASSF1 activates STK3/125917075 [STK3].
* STK3/125917075 [STK3] activates LATS2/LATS1 and MOB1B/MOB1A by phosphorylation.
* LATS2/LATS1 inhibits YAP1/WWTR1 by phosphorylation.
* RASSF6 inhibits STK3/125917075 [STK3].
* FAT4 indirectly activates the complex of NF2 + FRMD6.
* CSNK1E indirectly activates the complex of NF2 + FRMD6.
* RASSF2 inhibits STK3/125917075 [STK3].
* LATS2/LATS1 inhibits YAP1 by phosphorylation.
* AJUBA/WTIP/LIMD1 inhibits SAV1 and LATS2/LATS1.
* YAP1/WWTR1 binds TEAD2 group (TEAD2, TEAD4, TEAD1, TEAD3).
* 125923765 [DCHS1_2] indirectly activates NF2.
* FAT4 indirectly activates NF2.
* CSNK1E indirectly activates NF2.
* YAP1 binds TEAD2 group.
* LATS2/LATS1 inhibits YAP1.
* PAK1 indirectly activates TEAD2 group.

Genes
* PAK1 (125937841): serine/threonine-protein kinase PAK 1 [K04409; EC 2.7.11.1]
* 125917075: serine/threonine kinase 3 [K04412]
* STK3 (125924230): serine/threonine kinase 3 [K04412]
* MOB1B (125922796): MOB kinase activator 1B isoform X1 [K06685]
* MOB1A (125937121): MOB kinase activator 1A [K06685]
* LATS2 (125934051): LOW QUALITY PROTEIN: serine/threonine-protein kinase LATS2 [K08791; EC 2.7.11.1]
* LATS1 (125938016): serine/threonine-protein kinase LATS1 [K08791; EC 2.7.11.1]
* CSNK1E (125919606): casein kinase I isoform X1 [K08960; EC 2.7.11.1]
* TEAD2 (125915261): LOW QUALITY PROTEIN: transcriptional enhancer factor TEF-4 [K09448]
* TEAD4 (125918731): transcriptional enhancer factor TEF-3 isoform X1 [K09448]
* TEAD1 (125935975): transcriptional enhancer factor TEF-1 isoform X1 [K09448]
* TEAD3 (125938182): LOW QUALITY PROTEIN: transcriptional enhancer factor TEF-5 [K09448]
* RASSF1 (125929390): Ras association domain-containing protein 1 [K09850]
* RASSF2 (125936782): ras association domain-containing protein 2 [K09851]
* RASSF6 (125922815): Ras association domain-containing protein 6 [K09854]
* 125923765: protocadherin-23-like [K16507]
* FAT4 (125923102): protocadherin Fat 4 [K16669]
* AJUBA (125909698): LIM domain-containing protein ajuba [K16682]
* WTIP (125915385): Wilms tumor protein 1-interacting protein [K16682]
* LIMD1 (125930621): LIM domain-containing protein 1 [K16682]
* NF2 (125914508): merlin isoform X1 [K16684]
* SAV1 (125909515): scaffold protein salvador [K16686]
* YAP1 (125929815): transcriptional coactivator YAP1 [K16687]
* WWTR1 (125921944): WW domain-containing transcription regulator protein 1 [K16820]
* FRMD6 (125909506): FERM domain-containing protein 6 [K16822]
